# Chromatin organisation > organelle machinery > plastid nucleoid-associated activities > DNA-binding factor (PEND)

Organism: Helianthus annuus
Source: MapMan bin assignment (PLAZA 5.0)

Genes assigned to this bin (2):
- HanXRQChr14g0456191
- HanXRQChr12g0368421

Identifier: 12.6.2.1
Parent bin: Chromatin organisation > organelle machinery > plastid nucleoid-associated activities
